Pathway: Fatty acid biosynthesis - Thioflavicoccus mobilis
KEGG pathway tmb00061
Organism: Thioflavicoccus mobilis (Prokaryotes > Bacteria > other Gammaproteobacteria > Thioflavicoccus)
Projected from a reference pathway through KEGG orthologs, so not all of it need apply to this organism.
Class: Metabolism > Lipid metabolism

Fatty acid biosynthesis, elongation (module M00083, complete in this genome)
1. Acetyl-[acyl-carrier protein] + Malonyl-[acyl-carrier protein] => Acetoacetyl-[acp]. Acetyl-[acyl-carrier protein] + Malonyl-[acyl-carrier protein] <=> Acetoacetyl-[acp] + CO2 + Acyl-carrier protein (R04355, EC 2.3.1.179). Catalysed by 3-oxoacyl-[acyl-carrier-protein] synthase II: Thimo_2378.
2. Acetoacetyl-[acp] <=> (3R)-3-Hydroxybutanoyl-[acyl-carrier protein]. (3R)-3-Hydroxybutanoyl-[acyl-carrier protein] + NADP+ <=> Acetoacetyl-[acp] + NADPH + H+ (R04533, EC 1.1.1.100). Catalysed by 3-oxoacyl-[acyl-carrier protein] reductase: Thimo_2380.
3. (3R)-3-Hydroxybutanoyl-[acyl-carrier protein] <=> But-2-enoyl-[acyl-carrier protein]. (3R)-3-Hydroxybutanoyl-[acyl-carrier protein] <=> But-2-enoyl-[acyl-carrier protein] + H2O (R04428, EC 4.2.1.59). Catalysed by 3-hydroxyacyl-[acyl-carrier protein] dehydratase / trans-2-decenoyl-[acyl-carrier protein] isomerase: Thimo_1925; 3-hydroxyacyl-[acyl-carrier-protein] dehydratase: Thimo_0730.
4. But-2-enoyl-[acyl-carrier protein] <=> Butyryl-[acp]. Butyryl-[acp] + NAD+ <=> But-2-enoyl-[acyl-carrier protein] + NADH + H+ (R04429, EC 1.3.1.9). Catalysed by enoyl-[acyl-carrier protein] reductase I: Thimo_0437. Alternatively: Butyryl-[acp] + NADP+ <=> But-2-enoyl-[acyl-carrier protein] + NADPH + H+ (R04430, EC 1.3.1.10). Catalysed by enoyl-[acyl-carrier protein] reductase I: Thimo_0437.
5. Butyryl-[acp] + Malonyl-[acyl-carrier protein] => 3-Oxohexanoyl-[acp]. Butyryl-[acp] + Malonyl-[acyl-carrier protein] <=> 3-Oxohexanoyl-[acp] + CO2 + Acyl-carrier protein (R04952, EC 2.3.1.179). Catalysed by 3-oxoacyl-[acyl-carrier-protein] synthase II: Thimo_2378.
6. 3-Oxohexanoyl-[acp] <=> (3R)-3-Hydroxyhexanoyl-[acyl-carrier protein]. (3R)-3-Hydroxyhexanoyl-[acyl-carrier protein] + NADP+ <=> 3-Oxohexanoyl-[acp] + NADPH + H+ (R04953, EC 1.1.1.100). Catalysed by 3-oxoacyl-[acyl-carrier protein] reductase: Thimo_2380.
7. (3R)-3-Hydroxyhexanoyl-[acyl-carrier protein] <=> trans-Hex-2-enoyl-[acp]. (3R)-3-Hydroxyhexanoyl-[acyl-carrier protein] <=> trans-Hex-2-enoyl-[acp] + H2O (R04954, EC 4.2.1.59). Catalysed by 3-hydroxyacyl-[acyl-carrier protein] dehydratase / trans-2-decenoyl-[acyl-carrier protein] isomerase: Thimo_1925; 3-hydroxyacyl-[acyl-carrier-protein] dehydratase: Thimo_0730.
8. trans-Hex-2-enoyl-[acp] <=> Hexanoyl-[acp]. Hexanoyl-[acp] + NAD+ <=> trans-Hex-2-enoyl-[acp] + NADH + H+ (R04955, EC 1.3.1.9). Catalysed by enoyl-[acyl-carrier protein] reductase I: Thimo_0437. Alternatively: Hexanoyl-[acp] + NADP+ <=> trans-Hex-2-enoyl-[acp] + NADPH + H+ (R04956, EC 1.3.1.10). Catalysed by enoyl-[acyl-carrier protein] reductase I: Thimo_0437.
9. Hexanoyl-[acp] + Malonyl-[acyl-carrier protein] => 3-Oxooctanoyl-[acp]. Hexanoyl-[acp] + Malonyl-[acyl-carrier protein] <=> 3-Oxooctanoyl-[acp] + CO2 + Acyl-carrier protein (R04957, EC 2.3.1.179). Catalysed by 3-oxoacyl-[acyl-carrier-protein] synthase II: Thimo_2378.
10. 3-Oxooctanoyl-[acp] <=> (3R)-3-Hydroxyoctanoyl-[acyl-carrier protein]. (3R)-3-Hydroxyoctanoyl-[acyl-carrier protein] + NADP+ <=> 3-Oxooctanoyl-[acp] + NADPH + H+ (R04536, EC 1.1.1.100). Catalysed by 3-oxoacyl-[acyl-carrier protein] reductase: Thimo_2380.
11. (3R)-3-Hydroxyoctanoyl-[acyl-carrier protein] <=> trans-Oct-2-enoyl-[acp]. (3R)-3-Hydroxyoctanoyl-[acyl-carrier protein] <=> trans-Oct-2-enoyl-[acp] + H2O (R04537, EC 4.2.1.59). Catalysed by 3-hydroxyacyl-[acyl-carrier protein] dehydratase / trans-2-decenoyl-[acyl-carrier protein] isomerase: Thimo_1925; 3-hydroxyacyl-[acyl-carrier-protein] dehydratase: Thimo_0730.
12. trans-Oct-2-enoyl-[acp] <=> Octanoyl-[acp]. Octanoyl-[acp] + NAD+ <=> trans-Oct-2-enoyl-[acp] + NADH + H+ (R04958, EC 1.3.1.9). Catalysed by enoyl-[acyl-carrier protein] reductase I: Thimo_0437. Alternatively: Octanoyl-[acp] + NADP+ <=> trans-Oct-2-enoyl-[acp] + NADPH + H+ (R04959, EC 1.3.1.10). Catalysed by enoyl-[acyl-carrier protein] reductase I: Thimo_0437.
13. Octanoyl-[acp] + Malonyl-[acyl-carrier protein] => 3-Oxodecanoyl-[acp]. Octanoyl-[acp] + Malonyl-[acyl-carrier protein] <=> 3-Oxodecanoyl-[acp] + CO2 + Acyl-carrier protein (R04960, EC 2.3.1.179). Catalysed by 3-oxoacyl-[acyl-carrier-protein] synthase II: Thimo_2378.
14. 3-Oxodecanoyl-[acp] <=> (3R)-3-Hydroxydecanoyl-[acyl-carrier protein]. (3R)-3-Hydroxydecanoyl-[acyl-carrier protein] + NADP+ <=> 3-Oxodecanoyl-[acp] + NADPH (R04534, EC 1.1.1.100). Catalysed by 3-oxoacyl-[acyl-carrier protein] reductase: Thimo_2380.
15. (3R)-3-Hydroxydecanoyl-[acyl-carrier protein] <=> trans-Dec-2-enoyl-[acp]. (3R)-3-Hydroxydecanoyl-[acyl-carrier protein] <=> trans-Dec-2-enoyl-[acp] + H2O (R04535, EC 4.2.1.59). Catalysed by 3-hydroxyacyl-[acyl-carrier protein] dehydratase / trans-2-decenoyl-[acyl-carrier protein] isomerase: Thimo_1925; 3-hydroxyacyl-[acyl-carrier-protein] dehydratase: Thimo_0730.
16. trans-Dec-2-enoyl-[acp] <=> Decanoyl-[acp]. Decanoyl-[acp] + NAD+ <=> trans-Dec-2-enoyl-[acp] + NADH + H+ (R04961, EC 1.3.1.9). Catalysed by enoyl-[acyl-carrier protein] reductase I: Thimo_0437. Alternatively: Decanoyl-[acp] + NADP+ <=> trans-Dec-2-enoyl-[acp] + NADPH + H+ (R04962, EC 1.3.1.10). Catalysed by enoyl-[acyl-carrier protein] reductase I: Thimo_0437.
17. Decanoyl-[acp] + Malonyl-[acyl-carrier protein] => 3-Oxododecanoyl-[acp]. Decanoyl-[acp] + Malonyl-[acyl-carrier protein] <=> 3-Oxododecanoyl-[acp] + CO2 + Acyl-carrier protein (R04963, EC 2.3.1.179). Catalysed by 3-oxoacyl-[acyl-carrier-protein] synthase II: Thimo_2378.
18. 3-Oxododecanoyl-[acp] <=> (3R)-3-Hydroxydodecanoyl-[acyl-carrier protein]. (3R)-3-Hydroxydodecanoyl-[acyl-carrier protein] + NADP+ <=> 3-Oxododecanoyl-[acp] + NADPH + H+ (R04964, EC 1.1.1.100). Catalysed by 3-oxoacyl-[acyl-carrier protein] reductase: Thimo_2380.
19. (3R)-3-Hydroxydodecanoyl-[acyl-carrier protein] <=> trans-Dodec-2-enoyl-[acp]. (3R)-3-Hydroxydodecanoyl-[acyl-carrier protein] <=> trans-Dodec-2-enoyl-[acp] + H2O (R04965, EC 4.2.1.59). Catalysed by 3-hydroxyacyl-[acyl-carrier protein] dehydratase / trans-2-decenoyl-[acyl-carrier protein] isomerase: Thimo_1925; 3-hydroxyacyl-[acyl-carrier-protein] dehydratase: Thimo_0730.
20. trans-Dodec-2-enoyl-[acp] <=> Dodecanoyl-[acyl-carrier protein]. Dodecanoyl-[acyl-carrier protein] + NAD+ <=> trans-Dodec-2-enoyl-[acp] + NADH + H+ (R04724, EC 1.3.1.9). Catalysed by enoyl-[acyl-carrier protein] reductase I: Thimo_0437. Alternatively: Dodecanoyl-[acyl-carrier protein] + NADP+ <=> trans-Dodec-2-enoyl-[acp] + NADPH + H+ (R04725, EC 1.3.1.10). Catalysed by enoyl-[acyl-carrier protein] reductase I: Thimo_0437.
21. Dodecanoyl-[acyl-carrier protein] + Malonyl-[acyl-carrier protein] => 3-Oxotetradecanoyl-[acp]. Dodecanoyl-[acyl-carrier protein] + Malonyl-[acyl-carrier protein] <=> 3-Oxotetradecanoyl-[acp] + CO2 + Acyl-carrier protein (R04726, EC 2.3.1.179). Catalysed by 3-oxoacyl-[acyl-carrier-protein] synthase II: Thimo_2378.
22. 3-Oxotetradecanoyl-[acp] <=> (3R)-3-Hydroxytetradecanoyl-[acyl-carrier protein]. (3R)-3-Hydroxytetradecanoyl-[acyl-carrier protein] + NADP+ <=> 3-Oxotetradecanoyl-[acp] + NADPH + H+ (R04566, EC 1.1.1.100). Catalysed by 3-oxoacyl-[acyl-carrier protein] reductase: Thimo_2380.
23. (3R)-3-Hydroxytetradecanoyl-[acyl-carrier protein] <=> trans-Tetradec-2-enoyl-[acp]. (3R)-3-Hydroxytetradecanoyl-[acyl-carrier protein] <=> trans-Tetradec-2-enoyl-[acp] + H2O (R04568, EC 4.2.1.59). Catalysed by 3-hydroxyacyl-[acyl-carrier protein] dehydratase / trans-2-decenoyl-[acyl-carrier protein] isomerase: Thimo_1925; 3-hydroxyacyl-[acyl-carrier-protein] dehydratase: Thimo_0730.
24. trans-Tetradec-2-enoyl-[acp] <=> Tetradecanoyl-[acp]. Tetradecanoyl-[acp] + NAD+ <=> trans-Tetradec-2-enoyl-[acp] + NADH + H+ (R04966, EC 1.3.1.9). Catalysed by enoyl-[acyl-carrier protein] reductase I: Thimo_0437. Alternatively: Tetradecanoyl-[acp] + NADP+ <=> trans-Tetradec-2-enoyl-[acp] + NADPH + H+ (R04967, EC 1.3.1.10). Catalysed by enoyl-[acyl-carrier protein] reductase I: Thimo_0437.
25. Tetradecanoyl-[acp] + Malonyl-[acyl-carrier protein] => 3-Oxohexadecanoyl-[acp]. Tetradecanoyl-[acp] + Malonyl-[acyl-carrier protein] <=> 3-Oxohexadecanoyl-[acp] + CO2 + Acyl-carrier protein (R04968, EC 2.3.1.179). Catalysed by 3-oxoacyl-[acyl-carrier-protein] synthase II: Thimo_2378.
26. 3-Oxohexadecanoyl-[acp] <=> (3R)-3-Hydroxypalmitoyl-[acyl-carrier protein]. (3R)-3-Hydroxypalmitoyl-[acyl-carrier protein] + NADP+ <=> 3-Oxohexadecanoyl-[acp] + NADPH + H+ (R04543, EC 1.1.1.100). Catalysed by 3-oxoacyl-[acyl-carrier protein] reductase: Thimo_2380.
27. (3R)-3-Hydroxypalmitoyl-[acyl-carrier protein] <=> trans-Hexadec-2-enoyl-[acp]. (3R)-3-Hydroxypalmitoyl-[acyl-carrier protein] <=> trans-Hexadec-2-enoyl-[acp] + H2O (R04544, EC 4.2.1.59). Catalysed by 3-hydroxyacyl-[acyl-carrier protein] dehydratase / trans-2-decenoyl-[acyl-carrier protein] isomerase: Thimo_1925; 3-hydroxyacyl-[acyl-carrier-protein] dehydratase: Thimo_0730.
28. trans-Hexadec-2-enoyl-[acp] <=> Hexadecanoyl-[acp]. Hexadecanoyl-[acp] + NAD+ <=> trans-Hexadec-2-enoyl-[acp] + NADH + H+ (R04969, EC 1.3.1.9). Catalysed by enoyl-[acyl-carrier protein] reductase I: Thimo_0437. Alternatively: Hexadecanoyl-[acp] + NADP+ <=> trans-Hexadec-2-enoyl-[acp] + NADPH + H+ (R04970, EC 1.3.1.10). Catalysed by enoyl-[acyl-carrier protein] reductase I: Thimo_0437.

Fatty acid biosynthesis, initiation (module M00082, complete in this genome)
1. Acetyl-CoA <=> Malonyl-CoA. ATP + Acetyl-CoA + HCO3- <=> ADP + Orthophosphate + Malonyl-CoA (R00742, EC 6.4.1.2). Catalysed by acetyl-CoA carboxylase, biotin carboxylase subunit: Thimo_0183; acetyl-CoA carboxylase carboxyl transferase subunit alpha: Thimo_0934; acetyl-CoA carboxylase carboxyl transferase subunit beta: Thimo_2647; acetyl-CoA carboxylase biotin carboxyl carrier protein: Thimo_0182.
2. Malonyl-CoA => Malonyl-[acyl-carrier protein]. Malonyl-CoA + Acyl-carrier protein <=> CoA + Malonyl-[acyl-carrier protein] (R01626, EC 2.3.1.39). Catalysed by [acyl-carrier-protein] S-malonyltransferase: Thimo_2381.
3. From the substrate of step 1: Acetyl-CoA => Acetyl-[acyl-carrier protein]. Reaction R01624. No gene is listed for this step.
4. Acetyl-[acyl-carrier protein] + Malonyl-[acyl-carrier protein] => Acetoacetyl-[acp]. Reaction R04355 (Thimo_2378), as in step 1 of module M00083.
- Alternative to steps 3-4: Acetyl-CoA + Malonyl-[acyl-carrier protein] => Acetoacetyl-[acp]. Acetyl-CoA + Malonyl-[acyl-carrier protein] <=> Acetoacetyl-[acp] + CoA + CO2 (R10707, EC 2.3.1.180). Catalysed by 3-oxoacyl-[acyl-carrier-protein] synthase III: Thimo_2382.

Further reactions
- Hexadecanoic acid => Palmitoyl-CoA. ATP + Hexadecanoic acid + CoA <=> AMP + Palmitoyl-CoA + Diphosphate (R01280, EC 6.2.1.3). Catalysed by long-chain-fatty-acid---CoA ligase: Thimo_0427, Thimo_2040.
- Acyl-[acyl-carrier protein] + Malonyl-[acyl-carrier protein] => 3-Oxoacyl-[acyl-carrier protein]. Acyl-[acyl-carrier protein] + Malonyl-[acyl-carrier protein] <=> 3-Oxoacyl-[acyl-carrier protein] + CO2 + Acyl-carrier protein (R02768, EC 2.3.1.179). Catalysed by 3-oxoacyl-[acyl-carrier-protein] synthase II: Thimo_2378.
- 3-Oxoacyl-[acyl-carrier protein] <=> (3R)-3-Hydroxyacyl-[acyl-carrier protein]. (3R)-3-Hydroxyacyl-[acyl-carrier protein] + NADP+ <=> 3-Oxoacyl-[acyl-carrier protein] + NADPH + H+ (R02767, EC 1.1.1.100). Catalysed by 3-oxoacyl-[acyl-carrier protein] reductase: Thimo_2380.
- (3R)-3-Hydroxyacyl-[acyl-carrier protein] <=> trans-2,3-Dehydroacyl-[acyl-carrier protein]. (3R)-3-Hydroxyacyl-[acyl-carrier protein] <=> trans-2,3-Dehydroacyl-[acyl-carrier protein] + H2O (R10208, EC 4.2.1.59). Catalysed by 3-hydroxyacyl-[acyl-carrier protein] dehydratase / trans-2-decenoyl-[acyl-carrier protein] isomerase: Thimo_1925; 3-hydroxyacyl-[acyl-carrier-protein] dehydratase: Thimo_0730.
- trans-2,3-Dehydroacyl-[acyl-carrier protein] <=> Acyl-[acyl-carrier protein]. Acyl-[acyl-carrier protein] + NAD+ <=> trans-2,3-Dehydroacyl-[acyl-carrier protein] + NADH + H+ (R01403, EC 1.3.1.9). Catalysed by enoyl-[acyl-carrier protein] reductase I: Thimo_0437.
- trans-2,3-Dehydroacyl-[acyl-carrier protein] <=> Acyl-[acyl-carrier protein]. Acyl-[acyl-carrier protein] + NADP+ <=> trans-2,3-Dehydroacyl-[acyl-carrier protein] + NADPH + H+ (R01404, EC 1.3.1.10). Catalysed by enoyl-[acyl-carrier protein] reductase I: Thimo_0437.
- Hexadecanoyl-[acp] + Malonyl-[acyl-carrier protein] => 3-Oxostearoyl-[acp]. Hexadecanoyl-[acp] + Malonyl-[acyl-carrier protein] <=> 3-Oxostearoyl-[acp] + Acyl-carrier protein + CO2 (R07762, EC 2.3.1.179). Catalysed by 3-oxoacyl-[acyl-carrier-protein] synthase II: Thimo_2378.
- 3-Oxostearoyl-[acp] <=> (3R)-3-Hydroxyoctadecanoyl-[acyl-carrier protein]. 3-Oxostearoyl-[acp] + NADPH + H+ <=> (3R)-3-Hydroxyoctadecanoyl-[acyl-carrier protein] + NADP+ (R07763, EC 1.1.1.100). Catalysed by 3-oxoacyl-[acyl-carrier protein] reductase: Thimo_2380.
- (3R)-3-Hydroxyoctadecanoyl-[acyl-carrier protein] <=> (2E)-Octadecenoyl-[acp]. (3R)-3-Hydroxyoctadecanoyl-[acyl-carrier protein] <=> (2E)-Octadecenoyl-[acp] + H2O (R07764, EC 2.3.1.-, 4.2.1.-). Catalysed by 3-hydroxyacyl-[acyl-carrier-protein] dehydratase: Thimo_0730.
- (2E)-Octadecenoyl-[acp] <=> Octadecanoyl-[acyl-carrier protein]. (2E)-Octadecenoyl-[acp] + NADH + H+ <=> Octadecanoyl-[acyl-carrier protein] + NAD+ (R07765, EC 1.3.1.9). Catalysed by enoyl-[acyl-carrier protein] reductase I: Thimo_0437.
- trans-Dec-2-enoyl-[acp] <=> cis-Dec-3-enoyl-[acp] (R07639, EC 5.3.3.14). Catalysed by 3-hydroxyacyl-[acyl-carrier protein] dehydratase / trans-2-decenoyl-[acyl-carrier protein] isomerase: Thimo_1925.
- Long-chain fatty acid => Long-chain acyl-CoA. ATP + Long-chain fatty acid + CoA <=> AMP + Diphosphate + Long-chain acyl-CoA (R00390, EC 6.2.1.3). Catalysed by long-chain-fatty-acid---CoA ligase: Thimo_0427, Thimo_2040.

Other genes on the map
- Thimo_1438: phosphopantetheine-containing protein [K02078]
- Thimo_2379: acyl carrier protein [K02078]

Modules complete in this genome
- beta-Oxidation, acyl-CoA synthesis (M00086)
- Fatty acid biosynthesis, initiation (M00082)
- Fatty acid biosynthesis, elongation (M00083)
